Organism: Durio zibethinus
Source: MapMan bin assignment (PLAZA 5.0)

Genes assigned to this bin (2):
- Duzib132G0413
- Duzib248G1610

MapMan bin: Solute transport > carrier-mediated transport > plastidial iron permease (PIC1)
Identifier: 24.2.24
Parent bin: Solute transport > carrier-mediated transport
